A KEGG organism pathway
Organism: Salimicrobium sp. PL1-032A (Prokaryotes > Bacteria > Bacilli > Salimicrobium)
The steps and any description are KEGG's general ones. This genome's genes are matched to them by orthology.
Only part of this genome's gene assignments is listed here.

Interactions and regulation (reference wiring, genes placed by orthology):
  Key: -> activation, -| inhibition, => induced expression, =| repressed expression, --- binding, -+- dissociation, ..> indirect effect, -/- lost interaction, ... state change.
  Orthophosphate is linked to the complex of pstA + pstC (relation type not given)
  Hemine is linked to U0355_10130 [hrtB] (relation type not given)
  L-Cystine is linked to U0355_03610 [tcyB] (relation type not given)
  Maltose/Maltodextrin is linked to ugpC (relation type not given)
  Galactose oligosaccharide/Cyclomaltodextrin/Maltodextrin is linked to ugpC (relation type not given)
  Melibiose/Raffinose/Isomaltotriose is linked to ugpC (relation type not given)
  Mannitol/D-Sorbitol is linked to ugpC (relation type not given)
  D-Methionine is linked to U0355_03780 [metQ] (relation type not given)
  Sucrose/Maltose/alpha,alpha-Trehalose is linked to ugpC (relation type not given)
  Oligopeptide is linked to the complex of opp3C + opp3b (relation type not given)
  Cellobiose is linked to the complex of ugpC + U0355_10455 [cebF] (relation type not given)
  alpha-1,5-L-Arabinobiose/alpha-1,5-L-Arabinotriose/alpha-1,5-L-Arabinotetraose is linked to ugpC (relation type not given)
  Chitobiose is linked to ugpC (relation type not given)
  D-Glucose/D-Mannose is linked to ugpC (relation type not given)
  AI-2/D-Ribose/D-Xylose is linked to rbsC (relation type not given)
  Biotin is linked to U0355_00110 [ecfA2] (relation type not given)

Genes:
  pstC (U0355_06405): phosphate transport system permease protein [K02037]
  pstA (U0355_06410): phosphate transport system permease protein [K02038]
  U0355_03780: MetQ/NlpA family ABC transporter substrate-binding protein [K02073]
  rbsD (U0355_01785): D-ribose pyranase [K06726; EC 5.4.99.62]
  ftsX (U0355_04280): cell division transport system permease protein [K09811]
  ftsE (U0355_04275): cell division transport system ATP-binding protein [K09812]
  U0355_10130: ABC transporter permease [K09813]
  U0355_03610: amino acid ABC transporter permease [K10009]
  ugpC (U0355_11260): multiple sugar transport system ATP-binding protein [K10112; EC 7.5.2.-]
  U0355_10455: sugar ABC transporter permease [K10241]
  rbsC (U0355_01795): ribose transport system permease protein [K10440]
  opp3b (U0355_10880): oligopeptide transport system permease protein [K15581]
  opp3C (U0355_10875): oligopeptide transport system permease protein [K15582]
  cydC (U0355_13755): ATP-binding cassette, subfamily C, bacterial CydC [K16012]
  U0355_00110: energy-coupling factor ABC transporter ATP-binding protein [K16787; EC 7.-.-.-]
  U0355_08350: ABC transporter ATP-binding protein [K18890]

The pathway described above: ABC transporters - Salimicrobium sp. PL1-032A
KEGG pathway sapl02010
Class: Environmental Information Processing > Membrane transport
